Quorum sensing - Candidatus Erwinia haradaeae
KEGG pathway ehd02024
Organism: Candidatus Erwinia haradaeae (Prokaryotes > Bacteria > Enterobacteria > Erwinia)
The steps and any description are KEGG's general ones. This genome's genes are matched to them by orthology.
Class: Cellular Processes > Cellular community - prokaryotes

Quorum sensing (QS) is a regulatory system that allows bacteria to share information about cell density and adjust gene expression accordingly. All QS bacteria produce and release chemical signal molecules called autoinducers (AIs) that increase in concentration as a function of cell density. The most commonly studied AIs belong to one of the following three categories: acylated homoserine lactones, also referred to as AI-1, used by Gram-negative bacteria; peptide signals, used by Gram-positive bacteria; and AI-2, used by both Gram-negative and Gram-positive bacteria. QS can be divided into at least 4 steps: production of AIs by the bacterial cell; release of AIs, either actively or passively, into the surrounding environment; recognition of AIs by specific receptors; and leading to changes in gene regulation once they exceed a threshold concentration. The processes controlled by QS include virulence, competence, conjugation, antibiotic production, motility, sporulation, and biofilm formation.

## Genes
  ribA (ERCIPSTX3056_413): GTP cyclohydrolase-2 [K01497; EC 3.5.4.25]
  ribD (ERCIPSTX3056_177): Riboflavin biosynthesis protein RibD [K11752; EC 3.5.4.26, 1.1.1.193]
  yidC (ERCIPSTX3056_084): Membrane protein insertase YidC [K03217]
  secE (ERCIPSTX3056_418): Protein translocase subunit SecE [K03073]
  secG (ERCIPSTX3056_521): Protein-export membrane protein SecG [K03075]
  secY (ERCIPSTX3056_273): Protein translocase subunit SecY [K03076]
  secA (ERCIPSTX3056_392): Protein translocase subunit SecA [K03070; EC 7.4.2.8]
  ftsY (ERCIPSTX3056_104): Signal recognition particle receptor FtsY, partial [K03110]
  secB (ERCIPSTX3056_047): Protein-export protein SecB [K03071]
  ffh (ERCIPSTX3056_659): Signal recognition particle protein [K03106; EC 3.6.5.4]

## Compounds on the reference map, across all species
Oxygen; Orthophosphate; Sulfate; Succinate semialdehyde; 4-Aminobutanoate; L-Noradrenaline; L-Adrenaline; L-Fucose; N-Butyryl-L-homoserine lactone; N-(3-Oxooctanoyl)homoserine lactone; N-Heptanoylhomoserine lactone; N-(3-Hydroxy-7-cis-tetradecenoyl)homoserine lactone; 2-Heptyl-3-hydroxy-quinolone; AI-2; 3',5'-Cyclic diGMP; CAI-1; N-Acyl-L-homoserine lactone; cis-11-Methyl-2-dodecenoic acid; 2-Heptyl-4(1H)-quinolone; N-(4-Coumaroyl)-L-homoserine lactone; (4S)-4-Hydroxy-5-phosphooxypentane-2,3-dione; N-(3-Hydroxybutanoyl)-L-homoserine lactone; N-Hexanoyl-L-homoserine lactone; N-(3-Oxohexanoyl)-L-homoserine lactone; N-Octanoyl-L-homoserine lactone; N-3-Hydroxyoctanoyl-L-homoserine lactone; N-3-Oxo-dodecanoyl-L-homoserine lactone; cis-2-Dodecenoic acid; AIP-1; CSP; CSP; Blp; SHP2; SHP3; cCF10; iCF10; cAD1; iAD1; ComX pheromone; PhrA pentapeptide; PhrC pentapeptide; PhrE pentapeptide; PhrF pentapeptide; PhrG pentapeptide; PhrH pentapeptide; PhrK pentapeptide; NprX peptide; PapR peptide; AIP-2; AIP-3; AIP-4; AgrD peptide; AgrD1 peptide; GBAP; R-THMF
